Tetrahydrofolate interconversion in Arenimonas fontis

Class: One-carbon metabolism. Proteins placed by automatic annotation (unreviewed entries).

Member: glycine hydroxymethyltransferase (EC 2.1.2.1). Genes: glyA (F0415_06910, A0A5B2ZBQ3)
  (6R)-5,10-methylene-5,6,7,8-tetrahydrofolate + glycine + H2O = (6S)-5,6,7,8-tetrahydrofolate + L-serine [RHEA:15481]
Member: methylenetetrahydrofolate reductase (NADH) (EC 1.5.1.54); methylenetetrahydrofolate reductase [NAD(P)H] (EC 1.5.1.20). Genes: metF (F0415_04975, A0A5B2ZBJ1)
  (6S)-5-methyl-5,6,7,8-tetrahydrofolate + NAD(+) = (6R)-5,10-methylene-5,6,7,8-tetrahydrofolate + NADH + H(+) [RHEA:19821]
Member: methenyltetrahydrofolate cyclohydrolase (EC 3.5.4.9); methylenetetrahydrofolate dehydrogenase (NADP(+)) (EC 1.5.1.5). Genes: folD (F0415_08805, A0A5B2ZAX8)
  (6R)-5,10-methenyltetrahydrofolate + H2O = (6R)-10-formyltetrahydrofolate + H(+) [RHEA:23700]
  (6R)-5,10-methylene-5,6,7,8-tetrahydrofolate + NADP(+) = (6R)-5,10-methenyltetrahydrofolate + NADPH [RHEA:22812]
